L-tryptophan biosynthesis in Neolecta irregularis DAH-3

Class: Amino-acid biosynthesis. Proteins placed by automatic annotation (unreviewed entries).

Sub-pathway: L-tryptophan from chorismate
Step 4 of 5: indole-3-glycerol-phosphate synthase (EC 4.1.1.48); phosphoribosylanthranilate isomerase (EC 5.3.1.24); anthranilate synthase (EC 4.1.3.27). Genes: NEOLI_001309 (A0A1U7LKM8)
  1-(2-carboxyphenylamino)-1-deoxy-D-ribulose 5-phosphate + H(+) = (1S,2R)-1-C-(indol-3-yl)glycerol 3-phosphate + CO2 + H2O [RHEA:23476]
  N-(5-phospho-beta-D-ribosyl)anthranilate = 1-(2-carboxyphenylamino)-1-deoxy-D-ribulose 5-phosphate [RHEA:21540]
  chorismate + L-glutamine = anthranilate + pyruvate + L-glutamate + H(+) [RHEA:21732]
Step 5 of 5: tryptophan synthase (EC 4.2.1.20). Genes: NEOLI_002134 (A0A1U7LHM2)
  (1S,2R)-1-C-(indol-3-yl)glycerol 3-phosphate + L-serine = D-glyceraldehyde 3-phosphate + L-tryptophan + H2O [RHEA:10532]

Not placed at a step:
Other members. Genes: NEOLI_004816 (A0A1U7LPQ4)
